Pathway: Glycine, serine and threonine metabolism - Hymenobacter nivis
KEGG pathway hnv00260
Organism: Hymenobacter nivis (Prokaryotes > Bacteria > Bacteroidota > Hymenobacter)
Projected from a reference pathway through KEGG orthologs, so not all of it need apply to this organism.
Only part of this genome's gene assignments is listed here.
Class: Metabolism > Amino acid metabolism

Serine is derived from 3-phospho-D-glycerate, an intermediate of glycolysis, and glycine is derived from serine. Threonine is an essential amino acid, which animals cannot synthesize. In bacteria and plants, threonine is derived from aspartate.

## Glycine cleavage system (module M00621, complete in this genome)
1. Glycine + Lipoylprotein <=> [Protein]-S8-aminomethyldihydrolipoyllysine + CO2 (R03425, EC 1.4.4.2). Catalysed by glycine cleavage system P protein (glycine dehydrogenase): gcvP (DDQ68_17320).
2. [Protein]-S8-aminomethyldihydrolipoyllysine + Tetrahydrofolate <=> Dihydrolipoylprotein + 5,10-Methylenetetrahydrofolate + Ammonia (R04125, EC 2.1.2.10). Catalysed by glycine cleavage system T protein (aminomethyltransferase): gcvT (DDQ68_10830).
3. Dihydrolipoylprotein => Lipoylprotein. Dihydrolipoylprotein + NAD+ <=> Lipoylprotein + NADH + H+ (R03815, EC 1.8.1.4). Catalysed by dihydrolipoyl dehydrogenase: lpdA (DDQ68_17415), lpdA (DDQ68_21390).
4. From the substrate of step 2: Glycine + Tetrahydrofolate => Ammonia + 5,10-Methylenetetrahydrofolate. Glycine + Tetrahydrofolate + NAD+ <=> 5,10-Methylenetetrahydrofolate + Ammonia + CO2 + NADH + H+ (R01221, EC 1.4.1.27). Catalysed by glycine cleavage system P protein (glycine dehydrogenase): gcvP; dihydrolipoyl dehydrogenase: lpdA; glycine cleavage system T protein (aminomethyltransferase): gcvT; glycine cleavage system H protein: gcvH (DDQ68_13580).

## Further reactions
L-Aspartate => 4-Phospho-L-aspartate. ATP + L-Aspartate <=> ADP + 4-Phospho-L-aspartate (R00480, EC 2.7.2.4). Catalysed by aspartate kinase: DDQ68_21130.
L-Homoserine => O-Phospho-L-homoserine. ATP + L-Homoserine <=> ADP + O-Phospho-L-homoserine (R01771, EC 2.7.1.39). Catalysed by homoserine kinase: DDQ68_15785.
Glycine <=> L-Serine. 5,10-Methylenetetrahydrofolate + Glycine + H2O <=> Tetrahydrofolate + L-Serine (R00945, EC 2.1.2.1). Catalysed by glycine hydroxymethyltransferase: glyA (DDQ68_14650).
L-Serine => Pyruvate. L-Serine <=> Pyruvate + Ammonia (R00220, EC 4.3.1.17). Catalysed by L-serine dehydratase: sdaAB (DDQ68_02955), sdaAA (DDQ68_13975).
3-Phospho-D-glycerate <=> 3-Phosphonooxypyruvate. 3-Phospho-D-glycerate + NAD+ <=> 3-Phosphonooxypyruvate + NADH + H+ (R01513, EC 1.1.1.95). Catalysed by D-3-phosphoglycerate dehydrogenase / 2-oxoglutarate reductase: DDQ68_05425, DDQ68_10230.
L-Cystathionine <=> L-Cysteine. L-Cystathionine + H2O <=> L-Cysteine + Ammonia + 2-Oxobutanoate (R01001, EC 4.4.1.1). Catalysed by cystathionine gamma-lyase: DDQ68_11665.
L-Threonine <=> Glycine. L-Threonine <=> Glycine + Acetaldehyde (R00751, EC 4.1.2.48). Catalysed by threonine aldolase: DDQ68_08685.
Aminoacetone => Methylglyoxal. Aminoacetone + H2O + Oxygen <=> Methylglyoxal + Ammonia + Hydrogen peroxide (R02529, EC 1.4.3.4). Catalysed by monoamine oxidase: DDQ68_05880.
Glycine <=> L-Allothreonine. L-Allothreonine <=> Glycine + Acetaldehyde (R06171, EC 4.1.2.48). Catalysed by threonine aldolase: DDQ68_08685.
L-Serine => L-Tryptophan. L-Serine + Indoleglycerol phosphate <=> L-Tryptophan + D-Glyceraldehyde 3-phosphate + H2O (R02722, EC 4.2.1.20). Catalysed by tryptophan synthase beta chain: trpB (DDQ68_07275).
2-Phospho-D-glycerate <=> 3-Phospho-D-glycerate (R01518, EC 5.4.2.11). Catalysed by 2,3-bisphosphoglycerate-dependent phosphoglycerate mutase: DDQ68_02735.

## Modules complete in this genome
Glycine cleavage system (M00621)
